Organism: Brassica oleracea
Source: MapMan bin assignment (PLAZA 5.0)

Genes assigned to this bin (17):
BolC1t00354H, BolC1t01849H, BolC3t15250H, BolC3t18078H, BolC3t20781H, BolC4t22084H, BolC4t28550H, BolC5t30627H, BolC6t37791H, BolC6t40079H, BolC7t41050H, BolC7t42831H, BolC7t45825H, BolC7t46531H, BolC7t46790H, BolC8t49656H, BolC9t54664H

MapMan bin: External stimuli response > symbiont > symbiosis signalling pathway > transcription factor (NIN)
Identifier: 26.10.1.8
Parent bin: External stimuli response > symbiont > symbiosis signalling pathway
